Organism: Laccaria bicolor S238N-H82. Proteins placed by automatic annotation (unreviewed entries).

Sub-pathway: (R)-pantoate from 3-methyl-2-oxobutanoate
Step 1 of 2: 3-methyl-2-oxobutanoate hydroxymethyltransferase (EC 2.1.2.11). Genes: LACBIDRAFT_190819 (B0DCP9)
  (6R)-5,10-methylene-5,6,7,8-tetrahydrofolate + 3-methyl-2-oxobutanoate + H2O = 2-dehydropantoate + (6S)-5,6,7,8-tetrahydrofolate [RHEA:11824]

Pathway: (R)-pantothenate biosynthesis (cofactor biosynthesis) in Laccaria bicolor S238N-H82.
